A KEGG organism pathway
Organism: Cellulomonas iranensis (Prokaryotes > Bacteria > Actinomycetota > Cellulomonas)
Derived from the reference map by orthology, which does not show that the pathway is active here.

## Reaction sequence 1 (genes listed for only part of it)
1. Chorismate <=> Isochorismate (R01717, EC 5.4.4.2). Catalysed by menaquinone-specific isochorismate synthase: LFM56_04415.
2. Isochorismate => 2-Succinyl-5-enolpyruvyl-6-hydroxy-3-cyclohexene-1-carboxylate. Isochorismate + 2-Oxoglutarate <=> 2-Succinyl-5-enolpyruvyl-6-hydroxy-3-cyclohexene-1-carboxylate + CO2 (R08165, EC 2.2.1.9). Catalysed by 2-succinyl-5-enolpyruvyl-6-hydroxy-3-cyclohexene-1-carboxylate synthase: menD (LFM56_04405).
3. 2-Succinyl-5-enolpyruvyl-6-hydroxy-3-cyclohexene-1-carboxylate => (1R,6R)-6-Hydroxy-2-succinylcyclohexa-2,4-diene-1-carboxylate. Reaction R08166. No gene is listed for this step.
4. (1R,6R)-6-Hydroxy-2-succinylcyclohexa-2,4-diene-1-carboxylate => 2-Succinylbenzoate. 2-Succinylbenzoate + H2O <=> (1R,6R)-6-Hydroxy-2-succinylcyclohexa-2,4-diene-1-carboxylate (R04031, EC 4.2.1.113). Catalysed by o-succinylbenzoate synthase: LFM56_04400.
5. 2-Succinylbenzoate => 2-Succinylbenzoyl-CoA. ATP + 2-Succinylbenzoate + CoA <=> AMP + Diphosphate + 2-Succinylbenzoyl-CoA (R04030, EC 6.2.1.26). Catalysed by o-succinylbenzoate---CoA ligase: menE (LFM56_04380).
6. 2-Succinylbenzoyl-CoA <=> 1,4-Dihydroxy-2-naphthoyl-CoA. 2-Succinylbenzoyl-CoA <=> 1,4-Dihydroxy-2-naphthoyl-CoA + H2O (R07263, EC 4.1.3.36). Catalysed by naphthoate synthase: LFM56_04395.
7. 1,4-Dihydroxy-2-naphthoyl-CoA => 1,4-Dihydroxy-2-naphthoate. Reaction R07262. No gene is listed for this step.
8. 1,4-Dihydroxy-2-naphthoate + all-trans-Polyprenyl diphosphate => Demethylmenaquinol. all-trans-Polyprenyl diphosphate + 1,4-Dihydroxy-2-naphthoate <=> Demethylmenaquinol + Diphosphate + CO2 (R10757, EC 2.5.1.74). Catalysed by 1,4-dihydroxy-2-naphthoate polyprenyltransferase: LFM56_04375.
9. Demethylmenaquinol => Menaquinol. Demethylmenaquinol + S-Adenosyl-L-methionine <=> Menaquinol + S-Adenosyl-L-homocysteine (R09736, EC 2.1.1.163). Catalysed by demethylmenaquinone methyltransferase / 2-methoxy-6-polyprenyl-1,4-benzoquinol methylase: LFM56_04420.

## Further reactions
- 2-Methoxy-6-all-trans-polyprenyl-1,4-benzoquinol => 5-Methoxy-2-methyl-3-(all-trans-polyprenyl)benzene-1,4-diol. S-Adenosyl-L-methionine + 2-Methoxy-6-all-trans-polyprenyl-1,4-benzoquinol <=> S-Adenosyl-L-homocysteine + 5-Methoxy-2-methyl-3-(all-trans-polyprenyl)benzene-1,4-diol (R09737, EC 2.1.1.201). Catalysed by demethylmenaquinone methyltransferase / 2-methoxy-6-polyprenyl-1,4-benzoquinol methylase: LFM56_04420.
- Phylloquinone => Phylloquinol. Phylloquinone + NADH + H+ <=> Phylloquinol + NAD+ (R03816, EC 1.6.5.2). Catalysed by NAD(P)H dehydrogenase (quinone): wrbA (LFM56_17895); NAD(P)H dehydrogenase (quinone): LFM56_01525, LFM56_16770.
- Menaquinone => Menaquinol. Menaquinone + H+ + NADH <=> Menaquinol + NAD+ (R02964, EC 1.6.5.2). Catalysed by NAD(P)H dehydrogenase (quinone): wrbA; NAD(P)H dehydrogenase (quinone): LFM56_01525, LFM56_16770.
- 2-Polyprenyl-6-methoxy-1,4-benzoquinone + S-Adenosyl-L-methionine <=> 2-Polyprenyl-3-methyl-6-methoxy-1,4-benzoquinone + S-Adenosyl-L-homocysteine (R08774). Catalysed by demethylmenaquinone methyltransferase / 2-methoxy-6-polyprenyl-1,4-benzoquinol methylase: LFM56_04420.

Name of this pathway: Ubiquinone and other terpenoid-quinone biosynthesis - Cellulomonas iranensis
KEGG pathway cira00130
Class: Metabolism > Metabolism of cofactors and vitamins
